Nucleotide Salvage Pathway in Streptococcus pantholopis TA 26
Subsystem of EMBL GEMs Streptococcus pantholopis TA 26, a genome-scale metabolic model of Streptococcus pantholopis TA 26. It holds 82 reactions and 38 genes.
The model file names no subsystems; reactions are grouped by the subsystem or pathway that their identifiers have in BiGG, VMH, KEGG or MetaCyc, so a group may be only a fragment of its pathway.

reaction | equation | compartment | EC | gene rule | PMID
ADK1: Adenylate kinase | AMP + ATP <-> 2 ADP | cytosol | 2.7.4.3 | WP_067064862.1 | -
ADK3: Adentylate kinase (GTP) | AMP + GTP <-> ADP + GDP | cytosol | 2.7.4.4 | WP_067064862.1 | -
ATPHs: ATP amine hydrolysis (spontaneous) | ATP + H+ + H2O -> ITP + Ammonium | cytosol | 3.5.4.18 | none (spontaneous) | -
ADK4: Adentylate kinase (ITP) | AMP + ITP <-> ADP + IDP | cytosol | - | WP_067064862.1 | -
NTP10: Nucleoside-triphosphatase (ITP) | H2O + ITP -> H+ + IDP + Phosphate | cytosol | 3.6.1.5 | WP_067064315.1 | -
NTPP9: Nucleoside triphosphate pyrophosphorylase (itp) | H2O + ITP -> H+ + IMP + Diphosphate | cytosol | 3.6.1.8 | WP_067059896.1 | -
NTD11: 5'-nucleotidase (IMP) | H2O + IMP -> Inosine + Phosphate | cytosol | 3.1.3.5 | WP_067062264.1 | -
PUNP5: Purine-nucleoside phosphorylase (Inosine) | Inosine + Phosphate <-> Hypoxanthine + Alpha-D-Ribose 1-phosphate | cytosol | 2.4.2.15 | WP_067062355.1 or WP_067062360.1 | -
HXPRT: Hypoxanthine phosphoribosyltransferase (Hypoxanthine) | Hypoxanthine + 5-Phospho-alpha-D-ribose 1-diphosphate -> IMP + Diphosphate | cytosol | 2.4.2.8 | WP_067064698.1 | -
PUNP6: Purine-nucleoside phosphorylase (Deoxyinosine) | Deoxyinosine + Phosphate <-> 2-Deoxy-D-ribose 1-phosphate + Hypoxanthine | cytosol | 2.4.2.4 | WP_067062355.1 or WP_067062360.1 | -
DURIPP: Deoxyuridine phosphorylase | Deoxyuridine + Phosphate <-> 2-Deoxy-D-ribose 1-phosphate + Uracil | cytosol | 2.4.2.4 | WP_067062075.1 or WP_067062355.1 or WP_067062360.1 | -
PUNP2: Purine-nucleoside phosphorylase (Deoxyadenosine) | Deoxyadenosine + Phosphate <-> 2-Deoxy-D-ribose 1-phosphate + Adenine | cytosol | 2.4.2.1 | WP_067062355.1 or WP_067062360.1 | -
PUNP4: Purine-nucleoside phosphorylase (Deoxyguanosine) | Deoxyguanosine + Phosphate <-> 2-Deoxy-D-ribose 1-phosphate + Guanine | cytosol | 2.4.2.4 | WP_067062355.1 or WP_067062360.1 | -
TMDPP: Thymidine phosphorylase | Phosphate + Thymidine <-> 2-Deoxy-D-ribose 1-phosphate + Thymine | cytosol | 2.4.2.4 | WP_067062075.1 | -
GUAPRT: Guanine phosphoribosyltransferase | Guanine + 5-Phospho-alpha-D-ribose 1-diphosphate -> GMP + Diphosphate | cytosol | 2.4.2.8 | WP_067064698.1 or WP_067065177.1 or WP_067065255.1 | -
GK1: Guanylate kinase (GMP:ATP) | ATP + GMP <-> ADP + GDP | cytosol | 2.7.4.8 | WP_067063592.1 | -
NTD9: 5'-nucleotidase (GMP) | GMP + H2O -> Guanosine + Phosphate | cytosol | 3.1.3.5 | WP_067062264.1 | -
PUNP3: Purine-nucleoside phosphorylase (Guanosine) | Guanosine + Phosphate <-> Guanine + Alpha-D-Ribose 1-phosphate | cytosol | 2.4.2.15 | WP_067062355.1 or WP_067062360.1 | -
PUNP1: Purine-nucleoside phosphorylase (Adenosine) | Adenosine + Phosphate <-> Adenine + Alpha-D-Ribose 1-phosphate | cytosol | 2.4.2.1 | WP_067062355.1 or WP_067062360.1 | -
ADPT: Adenine phosphoribosyltransferase | Adenine + 5-Phospho-alpha-D-ribose 1-diphosphate -> AMP + Diphosphate | cytosol | 2.4.2.8 | WP_067065177.1 or WP_067065255.1 | -
PUNP7: Purine-nucleoside phosphorylase (Xanthosine) | Phosphate + Xanthosine <-> Alpha-D-Ribose 1-phosphate + Xanthine | cytosol | 2.4.2.1 | WP_067062355.1 or WP_067062360.1 | -
PYNP2r: Pyrimidine-nucleoside phosphorylase (uracil) | Phosphate + Uridine <-> Alpha-D-Ribose 1-phosphate + Uracil | cytosol | 2.4.2.3 | WP_067062075.1 or WP_067064023.1 | -
UPPRT: Uracil phosphoribosyltransferase | 5-Phospho-alpha-D-ribose 1-diphosphate + Uracil -> Diphosphate + UMP | cytosol | 2.4.2.9 | WP_067060424.1 or WP_067060518.1 | -
NTD2: 5'-nucleotidase (UMP) | H2O + UMP -> Phosphate + Uridine | cytosol | 3.1.3.5 | WP_067060821.1 or WP_067062264.1 | -
URIK1: Uridine kinase  ATPUridine | ATP + Uridine -> ADP + H+ + UMP | cytosol | 2.7.1.48 | WP_067062977.1 | -
UMPK: UMP kinase | ATP + UMP <-> ADP + UDP | cytosol | 2.7.4.4 | WP_067061357.1 or WP_067065041.1 | -
URIK2: Uridine kinase (GTP:Uridine) | GTP + Uridine -> GDP + H+ + UMP | cytosol | 2.7.1.48 | WP_067062977.1 | -
XPPT: Xanthine phosphoribosyltransferase | 5-Phospho-alpha-D-ribose 1-diphosphate + Xanthine -> Diphosphate + Xanthosine 5'-phosphate | cytosol | 2.4.2.8 | WP_067065255.1 | -
NTD10: 5'-nucleotidase (XMP) | H2O + Xanthosine 5'-phosphate -> Phosphate + Xanthosine | cytosol | 3.1.3.5 | WP_067062264.1 | -
CSND: Cytosine deaminase | Cytosine + H+ + H2O -> Ammonium + Uracil | cytosol | 3.5.4.1 | WP_067064389.1 | -
CYTK1: Cytidylate kinase (CMP) | ATP + CMP <-> ADP + CDP | cytosol | 2.7.4.25 | WP_067061357.1 | -
NDPK3: Nucleoside-diphosphate kinase (ATP:CDP) | ATP + CDP <-> ADP + CTP | cytosol | 2.7.4.6 | WP_067062565.1 | -
NTP5: Nucleoside-triphosphatase (CTP) | CTP + H2O -> CDP + H+ + Phosphate | cytosol | 3.6.1.5 | WP_067064315.1 | -
RNDR3: Ribonucleoside-diphosphate reductase (CDP) | CDP + Reduced thioredoxin -> DCDP + H2O + Oxidized thioredoxin | cytosol | 1.17.4.1 | WP_067060052.1 or (WP_067063058.1 and WP_067065193.1) | -
CYTK2: Cytidylate kinase (dCMP) | ATP + DCMP <-> ADP + DCDP | cytosol | 2.7.4.25 | WP_067061357.1 | -
NDPK7: Nucleoside-diphosphate kinase (ATP:dCDP) | ATP + DCDP <-> ADP + DCTP | cytosol | 2.7.4.6 | WP_067062565.1 | -
NTPP3: Nucleoside triphosphate pyrophosphorylase (dctp) | DCTP + H2O -> DCMP + H+ + Diphosphate | cytosol | 3.6.1.65 | WP_099092221.1 | -
NTD3: 5'-nucleotidase (dCMP) | DCMP + H2O -> Deoxycytidine + Phosphate | cytosol | 3.1.3.89 | WP_067062264.1 | -
DCYTD: Deoxycytidine deaminase | Deoxycytidine + H+ + H2O -> Deoxyuridine + Ammonium | cytosol | 3.5.4.5 | WP_067062072.1 | -
DURIK1: Deoxyuridine kinase (ATP:Deoxyuridine) | ATP + Deoxyuridine -> ADP + DUMP + H+ | cytosol | 2.7.1.21 | WP_067061877.1 | -
NTD1: 5'-nucleotidase (dUMP) | DUMP + H2O -> Deoxyuridine + Phosphate | cytosol | 3.1.3.89 | WP_067060821.1 or WP_067062264.1 | -
TMDS: Thymidylate synthase | DUMP + 5,10-Methylenetetrahydrofolate -> 7,8-Dihydrofolate + DTMP | cytosol | 2.1.1.45 | WP_067061556.1 or WP_067062527.1 | -
DTMPK: DTMP kinase | ATP + DTMP <-> ADP + DTDP | cytosol | 2.7.4.9 | WP_067060453.1 | -
NDPK4: Nucleoside-diphosphate kinase (ATP:dTDP) | ATP + DTDP <-> ADP + DTTP | cytosol | 2.7.4.6 | WP_067062565.1 | -
NTD5: 5'-nucleotidase (dTMP) | DTMP + H2O -> Phosphate + Thymidine | cytosol | 3.1.3.89 | WP_067060821.1 or WP_067062264.1 | -
TMDK1: Thymidine kinase (ATP:thymidine) | ATP + Thymidine -> ADP + DTMP + H+ | cytosol | 2.7.1.21 | WP_067061877.1 | -
URIDK2r: Uridylate kinase (dUMP) | ATP + DUMP <-> ADP + DUDP | cytosol | 2.7.4.9 | WP_067060453.1 or WP_067061357.1 or WP_067065041.1 | -
NDPK6: Nucleoside-diphosphate kinase (ATP:dUDP) | ATP + DUDP <-> ADP + DUTP | cytosol | 2.7.4.6 | WP_067062565.1 | -
DUTPDP: DUTP diphosphatase | DUTP + H2O -> DUMP + H+ + Diphosphate | cytosol | 3.6.1.23 | WP_067059938.1 | -
NTPP4: Nucleoside triphosphate pyrophosphorylase (ctp) | CTP + H2O -> CMP + H+ + Diphosphate | cytosol | 3.6.1.8 | WP_099092221.1 | -
RNTR3: Ribonucleoside triphosphate reductase  CTP | CTP + Reduced thioredoxin -> DCTP + H2O + Oxidized thioredoxin | cytosol | 1.17.4.2 | WP_067061935.1 or WP_067064521.1 | -
DADK: Deoxyadenylate kinase | ATP + DAMP <-> ADP + DADP | cytosol | 2.7.4.3 | WP_067061428.1 or WP_067064862.1 | -
NDPK8: Nucleoside-diphosphate kinase (ATP:dADP) | ATP + DADP <-> ADP + DATP | cytosol | 2.7.4.6 | WP_067062565.1 | -
GTPH1: GTP diphosphohydrolase | GTP + 2 H2O -> GMP + 2 H+ + 2 Phosphate | cytosol | 3.6.1.5 | WP_067061213.1 | -
GTPHs: GTP amine hydrolysis (spontaneous) | GTP + H+ + H2O -> Ammonium + XTP | cytosol | - | none (spontaneous) | -
NTPP11: Nucleoside triphosphate pyrophosphorylase (xtp) | H2O + XTP -> H+ + Diphosphate + Xanthosine 5'-phosphate | cytosol | 3.6.1.66 | WP_067059896.1 | -
MSAR: Malonic semialdehyde reductase | H+ + Malonate semialdehyde + NADPH -> 3-Hydroxypropanoate + NADP+ | cytosol | 1.1.1.298 | WP_067061861.1 | -
NDPK1: Nucleoside-diphosphate kinase (ATP:GDP) | ATP + GDP <-> ADP + GTP | cytosol | 2.7.4.6 | WP_067062565.1 | -
NDPK2: Nucleoside-diphosphate kinase (ATP:UDP) | ATP + UDP <-> ADP + UTP | cytosol | 2.7.4.6 | WP_067062565.1 | -
RNTR4: Ribonucleoside triphosphate reductase  UTP | Reduced thioredoxin + UTP -> DUTP + H2O + Oxidized thioredoxin | cytosol | 1.17.4.2 | WP_067061935.1 or WP_067064521.1 | -
NNATr: Nicotinate-nucleotide adenylyltransferase | ATP + H+ + Nicotinate D-ribonucleotide <-> Deamino-NAD+ + Diphosphate | cytosol | 2.7.7.18 | WP_067060183.1 | -
NTD2pp: 5'-nucleotidase (UMP) | H2O + UMP -> Phosphate + Uridine | periplasm | 3.1.3.5 | WP_067062264.1 | -
NTD4: 5'-nucleotidase (CMP) | CMP + H2O -> Cytidine + Phosphate | cytosol | 3.1.3.91 | WP_067062264.1 | -
CYTD: Cytidine deaminase | Cytidine + H+ + H2O -> Ammonium + Uridine | cytosol | 3.5.4.5 | WP_067062072.1 | -
CYTDK1: ATP:cytidine 5'-phosphotransferase | ATP + Cytidine -> ADP + CMP + H+ | cytosol | 2.7.1.48 | WP_067062977.1 | -
CYTDK2: Cytidine kinase (GTP) | Cytidine + GTP -> CMP + GDP + H+ | cytosol | 2.7.1.48 | WP_067062977.1 | -
NTD6: 5'-nucleotidase (dAMP) | DAMP + H2O -> Deoxyadenosine + Phosphate | cytosol | 3.1.3.89 | WP_067062264.1 | -
DADA: Deoxyadenosine deaminase | Deoxyadenosine + H+ + H2O -> Deoxyinosine + Ammonium | cytosol | 3.5.4.4 | WP_067061043.1 | -
NTD7: 5'-nucleotidase (AMP) | AMP + H2O -> Adenosine + Phosphate | cytosol | 3.1.3.5 | WP_067062264.1 | -
ADA: Adenosine deaminase | Adenosine + H+ + H2O -> Inosine + Ammonium | cytosol | 3.5.4.4 | WP_067061043.1 | -
ADNK1: Adenosine kinase | Adenosine + ATP -> ADP + AMP + H+ | cytosol | 2.7.1.74 | WP_067064862.1 | -
NTP3: Nucleoside-triphosphatase (GTP) | GTP + H2O -> GDP + H+ + Phosphate | cytosol | 3.6.5.6 | WP_067064315.1 | -
NTPP2: Nucleoside triphosphate pyrophosphorylase (gtp) | GTP + H2O -> GMP + H+ + Diphosphate | cytosol | 3.6.1.8 | WP_067062731.1 | -
RNDR1: Ribonucleoside-diphosphate reductase (ADP) | ADP + Reduced thioredoxin -> DADP + H2O + Oxidized thioredoxin | cytosol | 1.17.4.1 | WP_067060052.1 | -
RNDR2: Ribonucleoside-diphosphate reductase (GDP) | GDP + Reduced thioredoxin -> DGDP + H2O + Oxidized thioredoxin | cytosol | 1.17.4.1 | WP_067060052.1 or (WP_067063058.1 and WP_067065193.1) | -
DGK1: Deoxyguanylate kinase (dGMP:ATP) | ATP + DGMP <-> ADP + DGDP | cytosol | 2.7.4.8 | WP_067063592.1 | -
NDPK5: Nucleoside-diphosphate kinase (ATP:dGDP) | ATP + DGDP <-> ADP + DGTP | cytosol | 2.7.4.6 | WP_067062565.1 | -
NTPP1: Nucleoside triphosphate pyrophosphorylase (dgtp) | DGTP + H2O -> DGMP + H+ + Diphosphate | cytosol | 3.6.1.19 | WP_067062731.1 | -
NTD8: 5'-nucleotidase (dGMP) | DGMP + H2O -> Deoxyguanosine + Phosphate | cytosol | 3.1.3.89 | WP_067062264.1 | -
RNDR4: Ribonucleoside-diphosphate reductase (UDP) | Reduced thioredoxin + UDP -> DUDP + H2O + Oxidized thioredoxin | cytosol | 1.17.4.1 | WP_067060052.1 | -
RNTR1: Ribonucleoside triphosphate reductase  ATP | ATP + Reduced thioredoxin -> DATP + H2O + Oxidized thioredoxin | cytosol | 1.17.4.2 | WP_067061935.1 or WP_067064521.1 | -
RNTR2: Ribonucleoside triphosphate reductase  GTP | GTP + Reduced thioredoxin -> DGTP + H2O + Oxidized thioredoxin | cytosol | 1.17.4.2 | WP_067061935.1 or WP_067064521.1 | -